One subsystem of Gut microbiome atlas model msp_0445, a genome-scale metabolic model of unclassified Ruminococcus (metagenomic species pangenome msp_0445): 6 reactions.
The model file names no subsystems; reactions are grouped by the subsystem or pathway that their identifiers have in BiGG, VMH, KEGG or MetaCyc, so a group may be only a fragment of its pathway.

1. butyraldehyde:NAD+ oxidoreductase (CoA-acetylating), EC 1.2.1.10, 1.2.1.57
   NAD + CoA + Butanal -> NADH + H+ + Butyryl-CoA  (cytosol)

2. 4-Hydroxybutanoate:NAD+ oxidoreductase, EC 1.1.1.61
   NADH + H+ + 4-Oxobutanoate -> NAD + 4-Hydroxybutanoate  (cytosol)

3. acetyl-CoA: 4-hydroxybutanoate CoA transferase, EC 2.8.3.-
   Acetyl-CoA + 4-Hydroxybutanoate <-> Acetate + 4-Hydroxybutyryl-CoA  (cytosol)

4. 4-hydroxybutyryl-CoA dehydratase, EC 4.2.1.120
   4-Hydroxybutyryl-CoA <-> H2O + 3-Butenoyl-CoA  (cytosol)

5. Vinylacetyl-CoA delta3-delta2-isomerase, EC 5.3.3.3
   3-Butenoyl-CoA <-> Crotonyl-CoA  (cytosol)

6. 3-Butyn-1-al:NAD+ oxidoreductase, EC 1.2.1.3
   H2O + NAD + 3-Butyn-1-al -> NADH + 2 H+ + 3-Butynoate  (cytosol)

Subsystem: Butanoate metabolism